Organism: Micromonospora costi. Proteins placed by automatic annotation (unreviewed entries).

Sub-pathway: UMP from uracil
Step 1 of 1: uracil phosphoribosyltransferase (EC 2.4.2.9). Genes: D7193_07665 (A0A3B0ACT4)
  UMP + diphosphate = 5-phospho-alpha-D-ribose 1-diphosphate + uracil [RHEA:13017]

Pathway: UMP biosynthesis via salvage pathway (pyrimidine metabolism) in Micromonospora costi.
